Heme O biosynthesis in Mycobacterium paraffinicum

Class: Porphyrin-containing compound metabolism. Proteins placed by automatic annotation (unreviewed entries).

Sub-pathway: heme O from protoheme
Step 1 of 1: heme o synthase (EC 2.5.1.141). Genes: ctaB (BRW65_06745, A0A1Q4HZ15)
  heme b + (2E,6E)-farnesyl diphosphate + H2O = Fe(II)-heme o + diphosphate [RHEA:28070]
